Clusters of the STRING functional association network
Organism: Rhodanobacter denitrificans
Each line gives the genes, then the name.

AGG87870.1, AGG88009.1, AGG88261.1, AGG88262.1, AGG88263.1, AGG88264.1, AGG88265.1, AGG88266.1, AGG88267.1, AGG88268.1, AGG89311.1, AGG90020.1, miaB, AGG90022.1, AGG90894.1 -> Mixed, incl. Rhomboid family, and Amino acid transmembrane transporter activity
AGG88261.1, AGG88262.1, AGG88263.1, AGG88264.1, AGG88266.1, AGG88267.1, AGG88268.1, AGG90894.1 -> Mixed, incl. Rhomboid family, and SET domain
AGG87870.1, AGG88009.1, AGG88265.1, AGG89311.1, AGG90020.1, miaB, AGG90022.1 -> Mixed, incl. Methylthiotransferase, and Alanine racemase, N-terminal
atpC, atpD, atpG, atpA, atpH, atpF, atpE, atpB -> ATP synthesis
AGG87644.1, AGG87770.1, AGG87947.1, AGG87956.1, AGG87992.1, AGG87993.1, AGG87994.1, AGG87995.1, mfd, AGG88431.1, AGG88432.1, AGG88433.1, AGG88457.1, psd, AGG88757.1, AGG88917.1, AGG89304.1, AGG89320.1, AGG89321.1, AGG89322.1, AGG89646.1, AGG89749.1, AGG89750.1, AGG89751.1, AGG90132.1, AGG90133.1, AGG90265.1, AGG90266.1, AGG90457.1, AGG90642.1, rdgC-2, ttcA, AGG90646.1, AGG90647.1, AGG90648.1, AGG90913.1, AGG90914.1, AGG90915.1, AGG90916.1, AGG90917.1 -> Mixed, incl. Glycerophospholipid metabolism, and GNAT domain
AGG87644.1, AGG87770.1, AGG87947.1, AGG87956.1, AGG87992.1, AGG87993.1, AGG87994.1, AGG87995.1, AGG88457.1, psd, AGG88757.1, AGG88917.1, AGG89304.1, AGG89646.1, AGG89751.1, AGG90132.1, AGG90133.1, AGG90457.1, AGG90648.1, AGG90913.1, AGG90914.1, AGG90915.1, AGG90916.1, AGG90917.1 -> Glycerophospholipid metabolism, and Amino-acid betaine metabolic process
AGG87644.1, AGG87947.1, AGG88757.1, AGG88917.1, AGG89304.1, AGG89646.1, AGG90457.1, AGG90913.1, AGG90914.1, AGG90915.1, AGG90916.1, AGG90917.1 -> Mixed, incl. Phospholipase D-like domain, and Phospholipid catabolic process
AGG87644.1, AGG87947.1, AGG88757.1, AGG89304.1, AGG90457.1 -> Phosphatidylglycerol metabolic process
AGG87770.1, AGG87956.1, AGG87992.1, AGG87993.1, AGG87994.1, AGG87995.1, AGG88457.1, psd, AGG89751.1, AGG90133.1, AGG90648.1 -> Glycerophospholipid metabolism, and Amino-acid betaine metabolic process
AGG87993.1, psd, AGG89751.1, AGG90133.1, AGG90648.1 -> Phosphatidylserine decarboxylase, and CDP-alcohol phosphatidyltransferase activity
mfd, AGG88431.1, AGG88432.1, AGG88433.1, AGG89320.1, AGG89321.1, AGG89322.1, AGG89749.1, AGG89750.1, AGG90265.1, AGG90266.1, AGG90642.1, rdgC-2, ttcA, AGG90646.1, AGG90647.1 -> Mostly uncharacterized, incl. Acetyltransferase (GNAT) family, and DJ-1/PfpI
AGG90642.1, rdgC-2, ttcA, AGG90646.1, AGG90647.1 -> Mixed, incl. PP-loop family, and DUF465 superfamily
AGG89320.1, AGG89321.1, AGG89322.1, AGG89749.1, AGG89750.1 -> Mixed, incl. DJ-1/PfpI, and Nitrogen utilization
AGG89999.1, AGG90036.1, cheB, cheD, AGG90039.1, AGG90040.1, AGG90041.1, AGG90042.1, AGG90043.1, AGG90044.1, AGG90046.1, AGG90047.1, AGG90049.1, AGG90050.1, AGG90051.1, AGG90052.1, AGG90053.1, AGG90054.1, fliA, AGG90056.1, AGG90057.1, flhA, flhB, AGG90060.1, fliQ, fliP, AGG90063.1, AGG90064.1, AGG90065.1, AGG90066.1, AGG90067.1, AGG90068.1, AGG90069.1, AGG90070.1, AGG90071.1, AGG90072.1, fliE, AGG90074.1, AGG90077.1, AGG90078.1, AGG90079.1, AGG90080.1, AGG90081.1, AGG90082.1, flgI, flgH, AGG90085.1, AGG90086.1, AGG90087.1, AGG90088.1, AGG90089.1, AGG90090.1, AGG90091.1, AGG90092.1, AGG90093.1, AGG90094.1, AGG90095.1, AGG90136.1 -> Cilium, and Bacterial chemotaxis
AGG90050.1, AGG90051.1, fliA, AGG90056.1, AGG90057.1, flhA, flhB, AGG90060.1, fliQ, fliP, AGG90063.1, AGG90064.1, AGG90065.1, AGG90066.1, AGG90067.1, AGG90068.1, AGG90069.1, AGG90070.1, AGG90071.1, AGG90072.1, fliE, AGG90077.1, AGG90078.1, AGG90079.1, AGG90080.1, AGG90081.1, AGG90082.1, flgI, flgH, AGG90085.1, AGG90086.1, AGG90087.1, AGG90088.1, AGG90089.1, AGG90090.1, AGG90093.1, AGG90094.1, AGG90095.1 -> Cilium
AGG90050.1, AGG90051.1, flhA, flhB, AGG90060.1, fliQ, fliP, AGG90063.1, AGG90064.1, AGG90065.1, AGG90066.1, AGG90067.1, AGG90068.1, AGG90069.1, AGG90070.1, AGG90071.1, AGG90072.1, fliE, AGG90077.1, AGG90078.1, AGG90079.1, AGG90080.1, AGG90081.1, AGG90082.1, flgI, flgH, AGG90085.1, AGG90086.1, AGG90087.1, AGG90088.1, AGG90089.1, AGG90090.1, AGG90093.1 -> Cilium
flhA, flhB, AGG90060.1, fliQ, fliP, AGG90064.1, AGG90065.1, AGG90069.1, AGG90070.1, AGG90071.1, AGG90072.1, fliE, AGG90077.1, AGG90078.1, AGG90079.1, AGG90080.1, AGG90081.1, AGG90082.1, flgI, flgH, AGG90085.1, AGG90086.1, AGG90087.1, AGG90088.1, AGG90089.1, AGG90090.1, AGG90093.1 -> Flagellar assembly
AGG90064.1, AGG90065.1, AGG90069.1, AGG90070.1, AGG90071.1, AGG90072.1, fliE, AGG90077.1, AGG90078.1, AGG90079.1, AGG90080.1, AGG90081.1, AGG90082.1, flgI, flgH, AGG90085.1, AGG90086.1, AGG90087.1, AGG90088.1, AGG90089.1, AGG90090.1, AGG90093.1 -> Flagellar assembly
AGG90064.1, AGG90065.1, AGG90069.1, AGG90070.1, AGG90071.1, AGG90072.1, fliE, AGG90082.1, flgI, flgH, AGG90085.1, AGG90086.1, AGG90087.1, AGG90088.1, AGG90089.1, AGG90090.1, AGG90093.1 -> Bacterial flagellum, and Bacterial flagellum biogenesis
AGG90072.1, fliE, AGG90082.1, flgI, flgH, AGG90085.1, AGG90086.1, AGG90087.1, AGG90088.1, AGG90089.1, AGG90090.1 -> Bacterial flagellum
AGG90086.1, AGG90087.1, AGG90088.1, AGG90089.1, AGG90090.1 -> Flagella basal body rod protein
AGG90064.1, AGG90065.1, AGG90069.1, AGG90070.1, AGG90071.1 -> Cytoskeletal motor activity
AGG90077.1, AGG90078.1, AGG90079.1, AGG90080.1, AGG90081.1 -> Bacterial-type flagellum hook, and Flagellin
flhA, flhB, AGG90060.1, fliQ, fliP -> Bacterial flagellum protein export, and Bacterial-type flagellum assembly
AGG89999.1, AGG90036.1, cheB, cheD, AGG90039.1, AGG90040.1, AGG90041.1, AGG90042.1, AGG90043.1, AGG90044.1, AGG90049.1, AGG90052.1, AGG90053.1, AGG90054.1, AGG90091.1, AGG90092.1 -> Bacterial chemotaxis
AGG89999.1, cheB, AGG90039.1, AGG90040.1, AGG90041.1, AGG90042.1, AGG90043.1, AGG90044.1, AGG90049.1, AGG90052.1, AGG90091.1 -> Bacterial chemotaxis
AGG89999.1, AGG90039.1, AGG90040.1, AGG90049.1, AGG90052.1, AGG90091.1 -> Four helix bundle sensory module for signal transduction, and CheW-like domain
cheB, AGG90041.1, AGG90042.1, AGG90043.1, AGG90044.1 -> Bacterial chemotaxis
AGG87200.1, AGG87775.1, AGG87785.1, AGG87786.1, AGG87853.1, AGG87855.1, AGG87892.1, AGG88027.1, AGG88342.1, AGG88395.1, AGG88407.1, AGG88429.1, AGG88603.1, AGG88604.1, AGG88727.1, AGG89173.1, AGG89240.1, AGG89279.1, AGG89294.1, AGG89349.1, AGG89394.1, AGG89551.1, AGG89561.1, AGG89588.1, AGG89946.1, AGG90000.1, AGG90181.1, AGG90312.1, AGG90313.1, AGG90579.1, AGG90638.1, AGG90686.1, AGG90721.1, AGG90775.1, AGG90810.1, AGG90921.1 -> GGDEF domain, and Signal transduction histidine kinase-related protein, C-terminal
AGG87200.1, AGG87775.1, AGG87785.1, AGG87786.1, AGG87853.1, AGG87855.1, AGG87892.1, AGG88027.1, AGG88342.1, AGG88429.1, AGG88603.1, AGG88604.1, AGG88727.1, AGG89173.1, AGG89240.1, AGG89279.1, AGG89294.1, AGG89394.1, AGG89551.1, AGG89561.1, AGG89946.1, AGG90000.1, AGG90181.1, AGG90312.1, AGG90313.1, AGG90579.1, AGG90638.1, AGG90721.1, AGG90775.1, AGG90810.1, AGG90921.1 -> GGDEF domain, and Signal transduction histidine kinase-related protein, C-terminal
AGG87200.1, AGG87775.1, AGG87786.1, AGG87853.1, AGG87855.1, AGG87892.1, AGG88027.1, AGG88342.1, AGG88603.1, AGG88604.1, AGG88727.1, AGG89173.1, AGG89294.1, AGG89394.1, AGG89551.1, AGG89561.1, AGG89946.1, AGG90000.1, AGG90181.1, AGG90312.1, AGG90313.1, AGG90579.1, AGG90638.1, AGG90775.1, AGG90810.1, AGG90921.1 -> EAL domain, and Signal transduction histidine kinase-related protein, C-terminal
AGG87200.1, AGG87786.1, AGG87853.1, AGG87855.1, AGG87892.1, AGG88027.1, AGG88342.1, AGG88603.1, AGG88727.1, AGG89173.1, AGG89294.1, AGG89394.1, AGG89561.1, AGG89946.1, AGG90000.1, AGG90181.1, AGG90312.1, AGG90313.1, AGG90579.1, AGG90638.1, AGG90921.1 -> EAL domain, and Signal transduction histidine kinase-related protein, C-terminal
AGG88342.1, AGG88603.1, AGG88727.1, AGG89173.1, AGG89294.1, AGG89394.1, AGG89561.1, AGG90181.1, AGG90579.1, AGG90921.1 -> Motif C-terminal to PAS motifs (likely to contribute to PAS structural domain), and EAL domain
AGG88342.1, AGG88727.1, AGG89394.1, AGG90181.1, AGG90579.1 -> Motif C-terminal to PAS motifs (likely to contribute to PAS structural domain), and EAL domain
AGG87786.1, AGG87855.1, AGG88027.1, AGG90312.1, AGG90313.1 -> Y_Y_Y domain, and CHASE3 domain
AGG87513.1, AGG87686.1, AGG88023.1, AGG88024.1, AGG88025.1, AGG88026.1, AGG88028.1, AGG88029.1, AGG88635.1, AGG90010.1, AGG90011.1, AGG90013.1, AGG90902.1 -> Mixed, incl. Taxis, and Protein of unknown function DUF1631
AGG88023.1, AGG88024.1, AGG88025.1, AGG88026.1, AGG88635.1 -> Mixed, incl. Chemotaxis protein CheW, and Methyl-accepting chemotaxis-like domains (chemotaxis sensory transducer).
AGG87271.1, AGG87272.1, AGG87365.1, AGG87366.1, AGG88015.1, AGG88016.1, AGG88044.1, AGG88045.1, AGG88256.1, AGG88257.1, AGG89692.1, AGG89693.1, AGG89719.1, AGG89721.1, AGG89879.1, AGG89880.1, AGG90372.1, AGG90373.1, AGG90494.1, AGG90495.1, AGG90496.1, AGG90497.1, AGG90498.1 -> Two-component regulatory system, and Signal transduction histidine kinase, dimerisation/phosphoacceptor domain
AGG87271.1, AGG87272.1, AGG87365.1, AGG87366.1, AGG88015.1, AGG88016.1, AGG88256.1, AGG88257.1, AGG89692.1, AGG89693.1, AGG89719.1, AGG89721.1, AGG89879.1, AGG89880.1, AGG90372.1, AGG90373.1 -> Two-component regulatory system, and Signal transduction histidine kinase, dimerisation/phosphoacceptor domain
AGG87365.1, AGG87366.1, AGG89692.1, AGG89693.1, AGG89719.1, AGG89721.1, AGG89879.1, AGG89880.1, AGG90372.1, AGG90373.1 -> Two-component regulatory system, and Phosphate ion transport
